Lipoic acid metabolism - Lacticaseibacillus zeae
KEGG pathway lze00785
Organism: Lacticaseibacillus zeae (Prokaryotes > Bacteria > Bacilli > Lacticaseibacillus)
Projected from a reference pathway through KEGG orthologs, so not all of it need apply to this organism.
Class: Metabolism > Metabolism of cofactors and vitamins

Pyruvate oxidation, pyruvate => acetyl-CoA (module M00307, complete in this genome):
Step 1: Pyruvate + Thiamin diphosphate => 2-(alpha-Hydroxyethyl)thiamine diphosphate. Pyruvate + Thiamin diphosphate <=> 2-(alpha-Hydroxyethyl)thiamine diphosphate + CO2 (R00014, EC 1.2.4.1). Catalysed by pyruvate dehydrogenase E1 component subunit alpha: pdhA (KG087_06295); pyruvate dehydrogenase E1 component subunit beta: KG087_06300.
Step 2: 2-(alpha-Hydroxyethyl)thiamine diphosphate + Enzyme N6-(lipoyl)lysine <=> [Dihydrolipoyllysine-residue acetyltransferase] S-acetyldihydrolipoyllysine + Thiamin diphosphate (R03270, EC 1.2.4.1). Catalysed by pyruvate dehydrogenase E1 component subunit alpha: pdhA; pyruvate dehydrogenase E1 component subunit beta: KG087_06300.
Step 3: [Dihydrolipoyllysine-residue acetyltransferase] S-acetyldihydrolipoyllysine => Acetyl-CoA + Enzyme N6-(dihydrolipoyl)lysine. Acetyl-CoA + Enzyme N6-(dihydrolipoyl)lysine <=> CoA + [Dihydrolipoyllysine-residue acetyltransferase] S-acetyldihydrolipoyllysine (R02569, EC 2.3.1.12). Catalysed by pyruvate dehydrogenase E2 component (dihydrolipoyllysine-residue acetyltransferase): KG087_06305.
* Alternative to steps 1-3: Pyruvate => Acetyl-CoA. Pyruvate + CoA + NAD+ <=> Acetyl-CoA + CO2 + NADH + H+ (R00209, EC 1.2.1.104). Catalysed by pyruvate dehydrogenase E1 component subunit alpha: pdhA; pyruvate dehydrogenase E1 component subunit beta: KG087_06300; dihydrolipoyl dehydrogenase: lpdA (KG087_06310); pyruvate dehydrogenase E2 component (dihydrolipoyllysine-residue acetyltransferase): KG087_06305.
Step 4: Enzyme N6-(dihydrolipoyl)lysine <=> Enzyme N6-(lipoyl)lysine. Enzyme N6-(dihydrolipoyl)lysine + NAD+ <=> Enzyme N6-(lipoyl)lysine + NADH + H+ (R07618, EC 1.8.1.4). Catalysed by dihydrolipoyl dehydrogenase: lpdA.

Further reactions:
* Dihydrolipoylprotein => Enzyme N6-(dihydrolipoyl)lysine. Dihydrolipoylprotein + Lipoyl-carrier protein E2 <=> Glycine cleavage system H + Enzyme N6-(dihydrolipoyl)lysine (R12432, EC 2.3.1.204). Catalysed by lipoyl-[GcvH]:protein N-lipoyltransferase: KG087_12780.
* Dihydrolipoylprotein <=> Lipoylprotein. Dihydrolipoylprotein + NAD+ <=> Lipoylprotein + NADH + H+ (R03815, EC 1.8.1.4). Catalysed by dihydrolipoyl dehydrogenase: lpdA.
* (R)-Lipoate => Lipoyl-AMP. ATP + (R)-Lipoate <=> Diphosphate + Lipoyl-AMP (R07770, EC 6.3.1.20). Catalysed by lipoate---protein ligase: KG087_07065.
* Octanoic acid => [Lipoyl-carrier protein E2]-N6-octanoyl-L-lysine. ATP + Octanoic acid + Lipoyl-carrier protein E2 <=> [Lipoyl-carrier protein E2]-N6-octanoyl-L-lysine + AMP + Diphosphate (R12429, EC 6.3.1.20). Catalysed by lipoate---protein ligase: KG087_07065.
* (R)-Lipoate => Lipoylprotein. ATP + (R)-Lipoate + Glycine cleavage system H <=> Lipoylprotein + AMP + Diphosphate (R12433, EC 6.3.1.20). Catalysed by lipoate---protein ligase: KG087_07065.
* Dihydrolipoate => Dihydrolipoyl-AMP. ATP + Dihydrolipoate <=> Dihydrolipoyl-AMP + Diphosphate (R12434). Catalysed by lipoate---protein ligase: KG087_07065.
* (R)-Lipoate => Enzyme N6-(lipoyl)lysine. ATP + (R)-Lipoate + Lipoyl-carrier protein E2 <=> Enzyme N6-(lipoyl)lysine + AMP + Diphosphate (R12449, EC 6.3.1.20). Catalysed by lipoate---protein ligase: KG087_07065.

Modules complete in this genome:
* Pyruvate oxidation, pyruvate => acetyl-CoA (M00307)
